EMBL GEMs Flavobacterium xueshanense CGMCC 1 9227: Nucleotide Salvage Pathway
Organism: Flavobacterium xueshanense CGMCC 1 9227
89 reactions and 39 genes.
The model file names no subsystems; reactions are grouped by the subsystem or pathway that their identifiers have in BiGG, VMH, KEGG or MetaCyc, so a group may be only a fragment of its pathway.

reaction | equation | compartment | EC | gene rule | PMID
ADK1: Adenylate kinase | AMP + ATP <-> 2 ADP | cytosol | 2.7.4.3 | WP_091203684.1 | -
ADK3: Adentylate kinase (GTP) | AMP + GTP <-> ADP + GDP | cytosol | 2.7.4.4 | WP_091203455.1 or WP_091203684.1 | -
AP4AS: Ap4A synthetase | 2 ATP + H+ -> P1,P4-Bis(5'-adenosyl) tetraphosphate + Diphosphate | cytosol | 2.7.7 | WP_091202358.1 | -
AP4AH: Ap4A hydrolase | P1,P4-Bis(5'-adenosyl) tetraphosphate + H2O -> 2 ADP + 2 H+ | cytosol | 3.6.1.41 | - | -
ATPHs: ATP amine hydrolysis (spontaneous) | ATP + H+ + H2O -> ITP + Ammonium | cytosol | 3.5.4.18 | none (spontaneous) | -
ADK4: Adentylate kinase (ITP) | AMP + ITP <-> ADP + IDP | cytosol | - | WP_091203684.1 | -
NTP10: Nucleoside-triphosphatase (ITP) | H2O + ITP -> H+ + IDP + Phosphate | cytosol | 3.6.1.5 | WP_091204210.1 | -
NTPP9: Nucleoside triphosphate pyrophosphorylase (itp) | H2O + ITP -> H+ + IMP + Diphosphate | cytosol | 3.6.1.8 | WP_091205312.1 or WP_091208920.1 | -
NTD11: 5'-nucleotidase (IMP) | H2O + IMP -> Inosine + Phosphate | cytosol | 3.1.3.5 | WP_091204454.1 or WP_091204533.1 | -
PUNP5: Purine-nucleoside phosphorylase (Inosine) | Inosine + Phosphate <-> Hypoxanthine + Alpha-D-Ribose 1-phosphate | cytosol | 2.4.2.15 | WP_091203821.1 | -
HXPRT: Hypoxanthine phosphoribosyltransferase (Hypoxanthine) | Hypoxanthine + 5-Phospho-alpha-D-ribose 1-diphosphate -> IMP + Diphosphate | cytosol | 2.4.2.8 | WP_091203685.1 | -
PUNP6: Purine-nucleoside phosphorylase (Deoxyinosine) | Deoxyinosine + Phosphate <-> 2-Deoxy-D-ribose 1-phosphate + Hypoxanthine | cytosol | 2.4.2.4 | WP_091203821.1 | -
DURIPP: Deoxyuridine phosphorylase | Deoxyuridine + Phosphate <-> 2-Deoxy-D-ribose 1-phosphate + Uracil | cytosol | 2.4.2.4 | WP_091203821.1 | -
PUNP2: Purine-nucleoside phosphorylase (Deoxyadenosine) | Deoxyadenosine + Phosphate <-> 2-Deoxy-D-ribose 1-phosphate + Adenine | cytosol | 2.4.2.1 | WP_091203821.1 | -
PUNP4: Purine-nucleoside phosphorylase (Deoxyguanosine) | Deoxyguanosine + Phosphate <-> 2-Deoxy-D-ribose 1-phosphate + Guanine | cytosol | 2.4.2.4 | WP_091203821.1 | -
TMDPP: Thymidine phosphorylase | Phosphate + Thymidine <-> 2-Deoxy-D-ribose 1-phosphate + Thymine | cytosol | 2.4.2.4 | - | -
GUAPRT: Guanine phosphoribosyltransferase | Guanine + 5-Phospho-alpha-D-ribose 1-diphosphate -> GMP + Diphosphate | cytosol | 2.4.2.8 | WP_091203685.1 | -
GK1: Guanylate kinase (GMP:ATP) | ATP + GMP <-> ADP + GDP | cytosol | 2.7.4.8 | WP_091203455.1 | -
NTD9: 5'-nucleotidase (GMP) | GMP + H2O -> Guanosine + Phosphate | cytosol | 3.1.3.5 | WP_091204454.1 or WP_091204531.1 or WP_091204533.1 | -
PUNP3: Purine-nucleoside phosphorylase (Guanosine) | Guanosine + Phosphate <-> Guanine + Alpha-D-Ribose 1-phosphate | cytosol | 2.4.2.15 | WP_091203821.1 | -
PUNP1: Purine-nucleoside phosphorylase (Adenosine) | Adenosine + Phosphate <-> Adenine + Alpha-D-Ribose 1-phosphate | cytosol | 2.4.2.1 | WP_091203821.1 | -
PUNP7: Purine-nucleoside phosphorylase (Xanthosine) | Phosphate + Xanthosine <-> Alpha-D-Ribose 1-phosphate + Xanthine | cytosol | 2.4.2.1 | WP_091203821.1 | -
UPPRT: Uracil phosphoribosyltransferase | 5-Phospho-alpha-D-ribose 1-diphosphate + Uracil -> Diphosphate + UMP | cytosol | 2.4.2.9 | WP_091203353.1 or WP_091206609.1 or WP_091206905.1 | -
NTD2: 5'-nucleotidase (UMP) | H2O + UMP -> Phosphate + Uridine | cytosol | 3.1.3.5 | WP_091203560.1 or WP_091203677.1 or WP_091204454.1 or WP_091204531.1 or WP_091204533.1 | -
URIK1: Uridine kinase  ATPUridine | ATP + Uridine -> ADP + H+ + UMP | cytosol | 2.7.1.48 | WP_091204063.1 | -
UMPK: UMP kinase | ATP + UMP <-> ADP + UDP | cytosol | 2.7.4.4 | WP_091203216.1 or WP_091204760.1 or WP_091207021.1 | -
URIK2: Uridine kinase (GTP:Uridine) | GTP + Uridine -> GDP + H+ + UMP | cytosol | 2.7.1.48 | WP_091204063.1 | -
CSND: Cytosine deaminase | Cytosine + H+ + H2O -> Ammonium + Uracil | cytosol | 3.5.4.1 | WP_091203036.1 | -
CYTK1: Cytidylate kinase (CMP) | ATP + CMP <-> ADP + CDP | cytosol | 2.7.4.25 | WP_091203216.1 or WP_091204760.1 or WP_091207021.1 | -
NDPK3: Nucleoside-diphosphate kinase (ATP:CDP) | ATP + CDP <-> ADP + CTP | cytosol | 2.7.4.6 | WP_091203755.1 | -
NTP5: Nucleoside-triphosphatase (CTP) | CTP + H2O -> CDP + H+ + Phosphate | cytosol | 3.6.1.5 | WP_091204210.1 | -
PYK4: Pyruvate kinase(4) | CDP + H+ + Phosphoenolpyruvate -> CTP + Pyruvate | cytosol | 2.7.1.40 | WP_091203486.1 | -
NTPP4: Nucleoside triphosphate pyrophosphorylase (ctp) | CTP + H2O -> CMP + H+ + Diphosphate | cytosol | 3.6.1.8 | WP_091208920.1 | -
RNTR3: Ribonucleoside triphosphate reductase  CTP | CTP + Reduced thioredoxin -> DCTP + H2O + Oxidized thioredoxin | cytosol | 1.17.4.2 | WP_091204655.1 | -
NDPK7: Nucleoside-diphosphate kinase (ATP:dCDP) | ATP + DCDP <-> ADP + DCTP | cytosol | 2.7.4.6 | WP_091203755.1 | -
NTPP3: Nucleoside triphosphate pyrophosphorylase (dctp) | DCTP + H2O -> DCMP + H+ + Diphosphate | cytosol | 3.6.1.65 | WP_091208920.1 | -
CYTK2: Cytidylate kinase (dCMP) | ATP + DCMP <-> ADP + DCDP | cytosol | 2.7.4.25 | WP_091204760.1 or WP_091207021.1 | -
NTD3: 5'-nucleotidase (dCMP) | DCMP + H2O -> Deoxycytidine + Phosphate | cytosol | 3.1.3.89 | WP_091204454.1 or WP_091204531.1 | -
DCYTD: Deoxycytidine deaminase | Deoxycytidine + H+ + H2O -> Deoxyuridine + Ammonium | cytosol | 3.5.4.5 | WP_091203730.1 | -
DURIK1: Deoxyuridine kinase (ATP:Deoxyuridine) | ATP + Deoxyuridine -> ADP + DUMP + H+ | cytosol | 2.7.1.21 | WP_091207038.1 | -
NTD1: 5'-nucleotidase (dUMP) | DUMP + H2O -> Deoxyuridine + Phosphate | cytosol | 3.1.3.89 | WP_091203560.1 or WP_091203677.1 or WP_091204454.1 or WP_091204531.1 | -
TMDS: Thymidylate synthase | DUMP + 5,10-Methylenetetrahydrofolate -> 7,8-Dihydrofolate + DTMP | cytosol | 2.1.1.45 | WP_091203395.1 or WP_091204258.1 | -
DTMPK: DTMP kinase | ATP + DTMP <-> ADP + DTDP | cytosol | 2.7.4.9 | - | -
NDPK4: Nucleoside-diphosphate kinase (ATP:dTDP) | ATP + DTDP <-> ADP + DTTP | cytosol | 2.7.4.6 | WP_091203755.1 | -
NTPP7: Nucleoside triphosphate pyrophosphorylase (dttp) | DTTP + H2O -> DTMP + H+ + Diphosphate | cytosol | 3.6.1.19 | WP_091208920.1 | -
NTD5: 5'-nucleotidase (dTMP) | DTMP + H2O -> Phosphate + Thymidine | cytosol | 3.1.3.89 | WP_091203560.1 or WP_091203677.1 or WP_091204454.1 or WP_091204531.1 | -
TMDK1: Thymidine kinase (ATP:thymidine) | ATP + Thymidine -> ADP + DTMP + H+ | cytosol | 2.7.1.21 | WP_091207038.1 | -
URIDK2r: Uridylate kinase (dUMP) | ATP + DUMP <-> ADP + DUDP | cytosol | 2.7.4.9 | WP_091204760.1 | -
NDPK6: Nucleoside-diphosphate kinase (ATP:dUDP) | ATP + DUDP <-> ADP + DUTP | cytosol | 2.7.4.6 | WP_091203755.1 | -
DUTPDP: DUTP diphosphatase | DUTP + H2O -> DUMP + H+ + Diphosphate | cytosol | 3.6.1.23 | WP_091203383.1 | -
RNDR3: Ribonucleoside-diphosphate reductase (CDP) | CDP + Reduced thioredoxin -> DCDP + H2O + Oxidized thioredoxin | cytosol | 1.17.4.1 | WP_091203124.1 or (WP_091203040.1 and WP_091203041.1) or (WP_091203040.1 and WP_091203041.1 and WP_091206430.1) | -
GTPHs: GTP amine hydrolysis (spontaneous) | GTP + H+ + H2O -> Ammonium + XTP | cytosol | - | none (spontaneous) | -
NTPP11: Nucleoside triphosphate pyrophosphorylase (xtp) | H2O + XTP -> H+ + Diphosphate + Xanthosine 5'-phosphate | cytosol | 3.6.1.66 | WP_091205312.1 | -
NTD10: 5'-nucleotidase (XMP) | H2O + Xanthosine 5'-phosphate -> Phosphate + Xanthosine | cytosol | 3.1.3.5 | WP_091204454.1 or WP_091204531.1 or WP_091204533.1 | -
NDPK1: Nucleoside-diphosphate kinase (ATP:GDP) | ATP + GDP <-> ADP + GTP | cytosol | 2.7.4.6 | WP_091203755.1 | -
NDPK2: Nucleoside-diphosphate kinase (ATP:UDP) | ATP + UDP <-> ADP + UTP | cytosol | 2.7.4.6 | WP_091203755.1 | -
NTPP8: Nucleoside triphosphate pyrophosphorylase (utp) | H2O + UTP -> H+ + Diphosphate + UMP | cytosol | 3.6.1.8 | WP_091208920.1 | -
RNTR4: Ribonucleoside triphosphate reductase  UTP | Reduced thioredoxin + UTP -> DUTP + H2O + Oxidized thioredoxin | cytosol | 1.17.4.2 | WP_091204655.1 | -
NNATr: Nicotinate-nucleotide adenylyltransferase | ATP + H+ + Nicotinate D-ribonucleotide <-> Deamino-NAD+ + Diphosphate | cytosol | 2.7.7.18 | WP_091203454.1 | -
NTD4: 5'-nucleotidase (CMP) | CMP + H2O -> Cytidine + Phosphate | cytosol | 3.1.3.91 | WP_091204454.1 or WP_091204531.1 or WP_091204533.1 | -
CYTD: Cytidine deaminase | Cytidine + H+ + H2O -> Ammonium + Uridine | cytosol | 3.5.4.5 | WP_091203730.1 | -
CYTDK1: ATP:cytidine 5'-phosphotransferase | ATP + Cytidine -> ADP + CMP + H+ | cytosol | 2.7.1.48 | WP_091204063.1 | -
CYTDK2: Cytidine kinase (GTP) | Cytidine + GTP -> CMP + GDP + H+ | cytosol | 2.7.1.48 | WP_091204063.1 | -
NTD7: 5'-nucleotidase (AMP) | AMP + H2O -> Adenosine + Phosphate | cytosol | 3.1.3.5 | WP_091204454.1 or WP_091204531.1 or WP_091204533.1 | -
ADA: Adenosine deaminase | Adenosine + H+ + H2O -> Inosine + Ammonium | cytosol | 3.5.4.4 | WP_091208796.1 | -
ADNK1: Adenosine kinase | Adenosine + ATP -> ADP + AMP + H+ | cytosol | 2.7.1.74 | WP_091203491.1 or WP_091203684.1 or WP_091204248.1 | -
NTP3: Nucleoside-triphosphatase (GTP) | GTP + H2O -> GDP + H+ + Phosphate | cytosol | 3.6.5.6 | WP_091204210.1 | -
NTPP2: Nucleoside triphosphate pyrophosphorylase (gtp) | GTP + H2O -> GMP + H+ + Diphosphate | cytosol | 3.6.1.8 | WP_091208920.1 | -
NTPP6: Nucleoside triphosphate pyrophosphorylase (atp) | ATP + H2O -> AMP + H+ + Diphosphate | cytosol | 3.6.1.8 | WP_091208920.1 | -
PYK2: Pyruvate kinase(2) | H+ + Phosphoenolpyruvate + UDP -> Pyruvate + UTP | cytosol | 2.7.1.40 | WP_091203486.1 | -
PYK3: Pyruvate kinase(3) | GDP + H+ + Phosphoenolpyruvate -> GTP + Pyruvate | cytosol | 2.7.1.40 | WP_091203486.1 | -
RNDR1: Ribonucleoside-diphosphate reductase (ADP) | ADP + Reduced thioredoxin -> DADP + H2O + Oxidized thioredoxin | cytosol | 1.17.4.1 | WP_091203124.1 or (WP_091203040.1 and WP_091203041.1) or (WP_091203040.1 and WP_091203041.1 and WP_091206430.1) | -
DADK: Deoxyadenylate kinase | ATP + DAMP <-> ADP + DADP | cytosol | 2.7.4.3 | WP_091203684.1 or WP_091208450.1 | -
NDPK8: Nucleoside-diphosphate kinase (ATP:dADP) | ATP + DADP <-> ADP + DATP | cytosol | 2.7.4.6 | WP_091203755.1 | -
DATPHs: DATP amine hydrolysis (spontaneous) | DATP + H+ + H2O -> DITP + Ammonium | cytosol | - | none (spontaneous) | -
NTPP10: Nucleoside triphosphate pyrophosphorylase (ditp) | DITP + H2O -> DIMP + H+ + Diphosphate | cytosol | 3.6.1.66 | WP_091205312.1 or WP_091208920.1 | -
NTD12: 5'-nucleotidase (dIMP) | DIMP + H2O -> Deoxyinosine + Phosphate | cytosol | - | - | -
NTPP5: Nucleoside triphosphate pyrophosphorylase (datp) | DATP + H2O -> DAMP + H+ + Diphosphate | cytosol | 3.6.1.19 | WP_091208920.1 | -
NTD6: 5'-nucleotidase (dAMP) | DAMP + H2O -> Deoxyadenosine + Phosphate | cytosol | 3.1.3.89 | WP_091204454.1 or WP_091204531.1 | -
DADA: Deoxyadenosine deaminase | Deoxyadenosine + H+ + H2O -> Deoxyinosine + Ammonium | cytosol | 3.5.4.4 | WP_091208796.1 | -
RNDR2: Ribonucleoside-diphosphate reductase (GDP) | GDP + Reduced thioredoxin -> DGDP + H2O + Oxidized thioredoxin | cytosol | 1.17.4.1 | WP_091203124.1 or (WP_091203040.1 and WP_091203041.1) or (WP_091203040.1 and WP_091203041.1 and WP_091206430.1) | -
DGK1: Deoxyguanylate kinase (dGMP:ATP) | ATP + DGMP <-> ADP + DGDP | cytosol | 2.7.4.8 | WP_091203455.1 | -
NDPK5: Nucleoside-diphosphate kinase (ATP:dGDP) | ATP + DGDP <-> ADP + DGTP | cytosol | 2.7.4.6 | WP_091203755.1 | -
NTPP1: Nucleoside triphosphate pyrophosphorylase (dgtp) | DGTP + H2O -> DGMP + H+ + Diphosphate | cytosol | 3.6.1.19 | WP_091208920.1 | -
NTD8: 5'-nucleotidase (dGMP) | DGMP + H2O -> Deoxyguanosine + Phosphate | cytosol | 3.1.3.89 | WP_091204454.1 or WP_091204531.1 | -
NTPTP1: Nucleoside triphosphate tripolyhydrolase | DGTP + H2O -> Deoxyguanosine + Inorganic triphosphate | cytosol | 3.1.5.1 | WP_091203094.1 | -
RNDR4: Ribonucleoside-diphosphate reductase (UDP) | Reduced thioredoxin + UDP -> DUDP + H2O + Oxidized thioredoxin | cytosol | 1.17.4.1 | WP_091203124.1 or (WP_091203040.1 and WP_091203041.1) or (WP_091203040.1 and WP_091203041.1 and WP_091206430.1) | -
RNTR1: Ribonucleoside triphosphate reductase  ATP | ATP + Reduced thioredoxin -> DATP + H2O + Oxidized thioredoxin | cytosol | 1.17.4.2 | WP_091204655.1 | -
RNTR2: Ribonucleoside triphosphate reductase  GTP | GTP + Reduced thioredoxin -> DGTP + H2O + Oxidized thioredoxin | cytosol | 1.17.4.2 | WP_091204655.1 | -

Genes: WP_091208796.1, WP_091203684.1, WP_091203455.1, WP_091203491.1, WP_091204248.1, WP_091202358.1, WP_091203036.1, WP_091203730.1, WP_091204063.1, WP_091203216.1, WP_091204760.1, WP_091207021.1, WP_091208450.1, WP_091207038.1, WP_091203821.1, WP_091203383.1, WP_091203685.1, WP_091203755.1, WP_091203454.1, WP_091203560.1, WP_091203677.1, WP_091204454.1, WP_091204531.1, WP_091204533.1, WP_091204210.1, WP_091208920.1, WP_091205312.1, WP_091203094.1, WP_091203486.1, WP_091203124.1, WP_091203040.1, WP_091203041.1, WP_091206430.1, WP_091204655.1, WP_091203395.1, WP_091204258.1, WP_091203353.1, WP_091206609.1, WP_091206905.1